Purine biosynthesis in Silvimonas soli 17-6

Genome GCF_030035605.1 (Betaproteobacteria); 17 of 20 orthologous groups present.

- PurF, Glutamine phosphoribosylpyrophosphate amidotransferase (COG0034; EC 2.4.2.14): N7220_RS19875 (WP_283149273.1, 510 aa)
  5-phospho-beta-D-ribosylamine + L-glutamate + diphosphate = 5-phospho-alpha-D-ribose 1-diphosphate + L-glutamine + H2O
- PurD, Phosphoribosylamine-glycine ligase (COG0151; EC 6.3.4.13): N7220_RS14610 (WP_283148252.1, 424 aa)
  5-phospho-beta-D-ribosylamine + glycine + ATP = N(1)-(5-phospho-beta-D-ribosyl)glycinamide + ADP + phosphate + H(+)
- PurN, Folate-dependent phosphoribosylglycinamide formyltransferase (COG0299; EC 2.1.2.2): N7220_RS07590 (WP_283150853.1, 201 aa)
  N(1)-(5-phospho-beta-D-ribosyl)glycinamide + (6R)-10-formyltetrahydrofolate = N(2)-formyl-N(1)-(5-phospho-beta-D-ribosyl)glycinamide + (6S)-5,6,7,8-tetrahydrofolate + H(+)
- PurT, Formate-dependent phosphoribosylglycinamide formyltransferase (COG0027; EC 2.1.2.-): N7220_RS01310 (WP_283149668.1, 400 aa)
- PurU, Formyltetrahydrofolate hydrolase (COG0788; EC 3.5.1.10): N7220_RS01295 (WP_283149665.1, 283 aa)
  (6R)-10-formyltetrahydrofolate + H2O = (6S)-5,6,7,8-tetrahydrofolate + formate + H(+)
- PurL1, Phosphoribosylformylglycinamidine (FGAM) synthase, synthetase domain (COG0046; EC 6.3.5.3): N7220_RS14925 (WP_283148315.1, 1315 aa)
  N(2)-formyl-N(1)-(5-phospho-beta-D-ribosyl)glycinamide + L-glutamine + ATP + H2O = 2-formamido-N(1)-(5-O-phospho-beta-D-ribosyl)acetamidine + L-glutamate + ADP + phosphate + H(+)
- PurL2, Phosphoribosylformylglycinamidine (FGAM) synthase, glutamine amidotransferase domain (COG0047; EC 6.3.5.3): N7220_RS14925 (WP_283148315.1, 1315 aa)
  N(2)-formyl-N(1)-(5-phospho-beta-D-ribosyl)glycinamide + L-glutamine + ATP + H2O = 2-formamido-N(1)-(5-O-phospho-beta-D-ribosyl)acetamidine + L-glutamate + ADP + phosphate + H(+)
- PurM, Phosphoribosylaminoimidazole (AIR) synthetase (COG0150; EC 6.3.3.1): N7220_RS07585 (WP_283150852.1, 347 aa)
  2-formamido-N(1)-(5-O-phospho-beta-D-ribosyl)acetamidine + ATP = 5-amino-1-(5-phospho-beta-D-ribosyl)imidazole + ADP + phosphate + H(+)
- PurK, Phosphoribosylaminoimidazole carboxylase (NCAIR synthetase) (COG0026; EC 6.3.4.18): N7220_RS09100 (WP_283151133.1, 379 aa)
  5-amino-1-(5-phospho-beta-D-ribosyl)imidazole + hydrogencarbonate + ATP = 5-carboxyamino-1-(5-phospho-D-ribosyl)imidazole + ADP + phosphate + 2 H(+)
- PurE, Phosphoribosylcarboxyaminoimidazole (NCAIR) mutase (COG0041; EC 5.4.99.18): N7220_RS09110 (WP_283151135.1, 161 aa)
  5-carboxyamino-1-(5-phospho-D-ribosyl)imidazole + H(+) = 5-amino-1-(5-phospho-D-ribosyl)imidazole-4-carboxylate
- PurC, Phosphoribosylaminoimidazole-succinocarboxamide (SAICAR) synthase (COG0152; EC 6.3.2.6): N7220_RS09060 (WP_283151127.1, 292 aa)
  5-amino-1-(5-phospho-D-ribosyl)imidazole-4-carboxylate + L-aspartate + ATP = (2S)-2-[5-amino-1-(5-phospho-beta-D-ribosyl)imidazole-4-carboxamido]succinate + ADP + phosphate + 2 H(+)
- PurB, Adenylosuccinate lyase (COG0015; EC 4.3.2.2): N7220_RS05930 (WP_283150538.1, 456 aa)
  (1) N(6)-(1,2-dicarboxyethyl)-AMP = fumarate + AMP. (2) (2S)-2-[5-amino-1-(5-phospho-beta-D-ribosyl)imidazole-4-carboxamido]succinate = 5-amino-1-(5-phospho-beta-D-ribosyl)imidazole-4-carboxamide + fumarate
- PurH, Phosphoribosylaminoimidazolecarboxamide formyltransferase (AICAR transformylase) (COG0138; EC 2.1.2.3): N7220_RS14600 (WP_283148250.1, 520 aa)
  (6R)-10-formyltetrahydrofolate + 5-amino-1-(5-phospho-beta-D-ribosyl)imidazole-4-carboxamide = 5-formamido-1-(5-phospho-D-ribosyl)imidazole-4-carboxamide + (6S)-5,6,7,8-tetrahydrofolate
- PurA, Adenylosuccinate synthase (COG0104; EC 6.3.4.4): N7220_RS01350 (WP_283149676.1, 431 aa)
  IMP + L-aspartate + GTP = N(6)-(1,2-dicarboxyethyl)-AMP + GDP + phosphate + 2 H(+)
- GuaB, IMP dehydrogenase/GMP reductase (COG0516; EC 1.1.1.205): N7220_RS01450 (WP_283149695.1, 488 aa)
  IMP + NAD(+) + H2O = XMP + NADH + H(+)
- GuaA1, GMP synthase, glutamine amidotransferase domain (COG0518; EC 6.3.5.2): N7220_RS03730 (WP_283150133.1, 518 aa), N7220_RS17490 (WP_283148806.1, 249 aa)
  XMP + L-glutamine + ATP + H2O = GMP + L-glutamate + AMP + diphosphate + 2 H(+)
- GuaA2, GMP synthase, PP-ATPase domain/subunit (COG0519; EC 6.3.5.2): N7220_RS03730 (WP_283150133.1, 518 aa)
  XMP + L-glutamine + ATP + H2O = GMP + L-glutamate + AMP + diphosphate + 2 H(+)
Not found in this genome: PurS (COG1828), PurP (COG1759), PurO (COG3363)
